# Lipid metabolism > glycerolipid biosynthesis > phosphatidylethanolamine > mitochondrial phosphatidylserine decarboxylation pathway > membrane juxtaposition-dependent route > MICOS complex

Organism: Spirodela polyrhiza
Source: MapMan bin assignment (PLAZA 5.0)

Lipid metabolism > glycerolipid biosynthesis > phosphatidylethanolamine > mitochondrial phosphatidylserine decarboxylation pathway > membrane juxtaposition-dependent route > MICOS complex > component Mic60 (2):
- Spipo4G0013400
- Spipo4G0013500

Lipid metabolism > glycerolipid biosynthesis > phosphatidylethanolamine > mitochondrial phosphatidylserine decarboxylation pathway > membrane juxtaposition-dependent route > MICOS complex > component Mic10 (2):
- Spipo9G0052300
- Spipo4G0072200

Lipid metabolism > glycerolipid biosynthesis > phosphatidylethanolamine > mitochondrial phosphatidylserine decarboxylation pathway > membrane juxtaposition-dependent route > MICOS complex > component DGS1 (1):
- Spipo3G0068800

Identifier: 5.2.4.3.2.1
Parent bin: Lipid metabolism > glycerolipid biosynthesis > phosphatidylethanolamine > mitochondrial phosphatidylserine decarboxylation pathway > membrane juxtaposition-dependent route
Child terms with annotated genes: Lipid metabolism > glycerolipid biosynthesis > phosphatidylethanolamine > mitochondrial phosphatidylserine decarboxylation pathway > membrane juxtaposition-dependent route > MICOS complex > component Mic60 (2); Lipid metabolism > glycerolipid biosynthesis > phosphatidylethanolamine > mitochondrial phosphatidylserine decarboxylation pathway > membrane juxtaposition-dependent route > MICOS complex > component Mic10 (2); Lipid metabolism > glycerolipid biosynthesis > phosphatidylethanolamine > mitochondrial phosphatidylserine decarboxylation pathway > membrane juxtaposition-dependent route > MICOS complex > component DGS1 (1)
